A KEGG organism pathway
Organism: Lactobacillus iners (Prokaryotes > Bacteria > Bacilli > Lactobacillus)
The steps and any description are KEGG's general ones. This genome's genes are matched to them by orthology.

Reaction sequence 1
(1) Acetyl-CoA <=> Acetyl phosphate. Acetyl-CoA + Orthophosphate <=> CoA + Acetyl phosphate (R00230, EC 2.3.1.8). Catalysed by phosphate acetyltransferase: pta (GYK47_03575).
(2) Acetyl phosphate <=> Acetate. ATP + Acetate <=> ADP + Acetyl phosphate (R00315, EC 2.7.2.1). Catalysed by acetate kinase: GYK47_03630.

Further reactions
- Acetoacetyl-CoA => Acetyl-CoA. 2 Acetyl-CoA <=> CoA + Acetoacetyl-CoA (R00238, EC 2.3.1.9). Catalysed by acetyl-CoA C-acetyltransferase: GYK47_00365.
- Formate + Tetrahydrofolate => 10-Formyltetrahydrofolate. Tetrahydrofolate + Formate + ATP <=> ADP + Orthophosphate + 10-Formyltetrahydrofolate (R00943, EC 6.3.4.3). Catalysed by formate--tetrahydrofolate ligase: GYK47_02035.
- 10-Formyltetrahydrofolate => 5,10-Methenyltetrahydrofolate. 5,10-Methenyltetrahydrofolate + H2O <=> 10-Formyltetrahydrofolate + H+ (R01655, EC 3.5.4.9). Catalysed by methylenetetrahydrofolate dehydrogenase (NADP+) / methenyltetrahydrofolate cyclohydrolase: GYK47_02790.
- 5,10-Methenyltetrahydrofolate => 5,10-Methylenetetrahydrofolate. 5,10-Methylenetetrahydrofolate + NADP+ <=> 5,10-Methenyltetrahydrofolate + NADPH (R01220, EC 1.5.1.5). Catalysed by methylenetetrahydrofolate dehydrogenase (NADP+) / methenyltetrahydrofolate cyclohydrolase: GYK47_02790.

The pathway described above: Carbon fixation pathways in prokaryotes - Lactobacillus iners
KEGG pathway lid00720
Class: Metabolism > Energy metabolism

Modules complete in this genome
- Phosphate acetyltransferase-acetate kinase pathway, acetyl-CoA => acetate (M00579)
